Organism: Haloechinothrix alba. Proteins placed by automatic annotation (unreviewed entries).

Sub-pathway: UMP from uracil
Step 1 of 1: uracil phosphoribosyltransferase (EC 2.4.2.9). Genes: SAMN06265360_104111 (A0A238VVK0)
  UMP + diphosphate = 5-phospho-alpha-D-ribose 1-diphosphate + uracil [RHEA:13017]

Pathway: UMP biosynthesis via salvage pathway (pyrimidine metabolism) in Haloechinothrix alba.
